L-methionine biosynthesis via salvage pathway in Actinomadura luteofluorescens

Class: Amino-acid biosynthesis. Proteins placed by automatic annotation (unreviewed entries).

Sub-pathway: S-methyl-5-thio-alpha-D-ribose 1-phosphate from S-methyl-5'-thioadenosine (phosphorylase route)
Step 1 of 1: S-methyl-5'-thioadenosine phosphorylase (EC 2.4.2.28). Genes: mtnP (BJY14_002924, A0A7Y9JFW7)
  S-methyl-5'-thioadenosine + phosphate = 5-(methylsulfanyl)-alpha-D-ribose 1-phosphate + adenine [RHEA:11852]

Sub-pathway: L-methionine from S-methyl-5-thio-alpha-D-ribose 1-phosphate
Step 1 of 6: S-methyl-5-thioribose-1-phosphate isomerase (EC 5.3.1.23). Genes: mtnA (BJY14_007402, A0A7Y9EPA0)
  5-(methylsulfanyl)-alpha-D-ribose 1-phosphate = 5-(methylsulfanyl)-D-ribulose 1-phosphate [RHEA:19989]
